# Sesquiterpenoid and triterpenoid biosynthesis - Alternaria alternata
KEGG pathway aalt00909
Organism: Alternaria alternata (Eukaryotes > Fungi > Ascomycetes > Dothideomycetes)
Genes are placed on KEGG's reference pathway by orthology. The organism may not use every step.
Class: Metabolism > Metabolism of terpenoids and polyketides

[Reactions]
trans,trans-Farnesyl diphosphate => Presqualene diphosphate. 2 trans,trans-Farnesyl diphosphate <=> Diphosphate + Presqualene diphosphate (R00702, EC 2.5.1.21). Catalysed by farnesyl-diphosphate farnesyltransferase: CC77DRAFT_1015801.
Presqualene diphosphate => Squalene. Presqualene diphosphate + NADPH + H+ <=> Diphosphate + Squalene + NADP+ (R02872, EC 2.5.1.21). Catalysed by farnesyl-diphosphate farnesyltransferase: CC77DRAFT_1015801.
Squalene => (S)-2,3-Epoxysqualene. Squalene + Oxygen + [Reduced NADPH---hemoprotein reductase] <=> (S)-2,3-Epoxysqualene + [Oxidized NADPH---hemoprotein reductase] + H2O (R02874, EC 1.14.14.17). Catalysed by squalene monooxygenase: CC77DRAFT_1015578.
